Pathway: Glycolysis / Gluconeogenesis - Formica exsecta (narrow-headed ant)
KEGG pathway fex00010
Organism: Formica exsecta (narrow-headed ant) (Eukaryotes > Animals > Insects > Hymenoptera)
Genes are placed on KEGG's reference pathway by orthology. The organism may not use every step.
Class: Metabolism > Carbohydrate metabolism

[Glycolysis (Embden-Meyerhof pathway), glucose => pyruvate (module M00001, complete in this genome)]
Step 1: alpha-D-Glucose => alpha-D-Glucose 6-phosphate. ATP + alpha-D-Glucose <=> ADP + alpha-D-Glucose 6-phosphate (R01786, EC 2.7.1.1). Catalysed by hexokinase: 115236517, Hex-A (115240247). Alternatively: alpha-D-Glucose + ADP <=> alpha-D-Glucose 6-phosphate + AMP (R09085, EC 2.7.1.147). Catalysed by ADP-dependent glucokinase: 115234581.
Step 2: alpha-D-Glucose 6-phosphate <=> D-Fructose 6-phosphate (R13199, EC 5.3.1.9). Catalysed by glucose-6-phosphate isomerase: Pgi (115233677).
Step 3: D-Fructose 6-phosphate => D-Fructose 1,6-bisphosphate. ATP + D-Fructose 6-phosphate <=> ADP + D-Fructose 1,6-bisphosphate (R00756, EC 2.7.1.11). Catalysed by 6-phosphofructokinase 1: Pfk (115239812).
Step 4: D-Fructose 1,6-bisphosphate <=> Glycerone phosphate + D-Glyceraldehyde 3-phosphate (R01068, EC 4.1.2.13). Catalysed by fructose-bisphosphate aldolase, class I: 115238321, Ald1 (115238322).
Step 5: Glycerone phosphate <=> D-Glyceraldehyde 3-phosphate. D-Glyceraldehyde 3-phosphate <=> Glycerone phosphate (R01015, EC 5.3.1.1). Catalysed by triosephosphate isomerase (TIM): Tpi (115234121).
Step 6: D-Glyceraldehyde 3-phosphate <=> 3-Phospho-D-glyceroyl phosphate. D-Glyceraldehyde 3-phosphate + Orthophosphate + NAD+ <=> 3-Phospho-D-glyceroyl phosphate + NADH + H+ (R01061, EC 1.2.1.12). Catalysed by glyceraldehyde 3-phosphate dehydrogenase (phosphorylating): 115234746, 115234749.
Step 7: 3-Phospho-D-glyceroyl phosphate <=> 3-Phospho-D-glycerate. ATP + 3-Phospho-D-glycerate <=> ADP + 3-Phospho-D-glyceroyl phosphate (R01512, EC 2.7.2.3). Catalysed by phosphoglycerate kinase: Pgk (115245062).
Step 8: 3-Phospho-D-glycerate <=> 2-Phospho-D-glycerate. 2-Phospho-D-glycerate <=> 3-Phospho-D-glycerate (R01518, EC 5.4.2.11). Catalysed by 2,3-bisphosphoglycerate-dependent phosphoglycerate mutase: Pglym78 (115240660).
Step 9: 2-Phospho-D-glycerate <=> Phosphoenolpyruvate. 2-Phospho-D-glycerate <=> Phosphoenolpyruvate + H2O (R00658, EC 4.2.1.11). Catalysed by enolase 1/2/3: Eno (115239212), 115244287.
Step 10: Phosphoenolpyruvate => Pyruvate. ATP + Pyruvate <=> ADP + Phosphoenolpyruvate (R00200, EC 2.7.1.40). Catalysed by pyruvate kinase: 115243962, 115243963.

[Pyruvate oxidation, pyruvate => acetyl-CoA (module M00307, complete in this genome)]
Step 1: Pyruvate + Thiamin diphosphate => 2-(alpha-Hydroxyethyl)thiamine diphosphate. Pyruvate + Thiamin diphosphate <=> 2-(alpha-Hydroxyethyl)thiamine diphosphate + CO2 (R00014, EC 1.2.4.1). Catalysed by pyruvate dehydrogenase E1 component subunit alpha: 115235913; pyruvate dehydrogenase E1 component subunit beta: Pdhb (115237757), 115238329, 115238330, 115240977.
Step 2: 2-(alpha-Hydroxyethyl)thiamine diphosphate + Enzyme N6-(lipoyl)lysine <=> [Dihydrolipoyllysine-residue acetyltransferase] S-acetyldihydrolipoyllysine + Thiamin diphosphate (R03270, EC 1.2.4.1). Catalysed by pyruvate dehydrogenase E1 component subunit alpha: 115235913; pyruvate dehydrogenase E1 component subunit beta: Pdhb, 115238329, 115238330, 115240977.
Step 3: [Dihydrolipoyllysine-residue acetyltransferase] S-acetyldihydrolipoyllysine <=> Acetyl-CoA + Enzyme N6-(dihydrolipoyl)lysine. Acetyl-CoA + Enzyme N6-(dihydrolipoyl)lysine <=> CoA + [Dihydrolipoyllysine-residue acetyltransferase] S-acetyldihydrolipoyllysine (R02569, EC 2.3.1.12). Catalysed by pyruvate dehydrogenase E2 component (dihydrolipoyllysine-residue acetyltransferase): muc (115238109), 115238384.
- Alternative to steps 1-3: Pyruvate => Acetyl-CoA. Pyruvate + CoA + NAD+ <=> Acetyl-CoA + CO2 + NADH + H+ (R00209, EC 1.2.1.104). Catalysed by pyruvate dehydrogenase E1 component subunit alpha: 115235913; pyruvate dehydrogenase E1 component subunit beta: Pdhb, 115238329, 115238330, 115240977; dihydrolipoyl dehydrogenase: 115245189; pyruvate dehydrogenase E2 component (dihydrolipoyllysine-residue acetyltransferase): muc, 115238384.
Step 4: Enzyme N6-(dihydrolipoyl)lysine <=> Enzyme N6-(lipoyl)lysine. Enzyme N6-(dihydrolipoyl)lysine + NAD+ <=> Enzyme N6-(lipoyl)lysine + NADH + H+ (R07618, EC 1.8.1.4). Catalysed by dihydrolipoyl dehydrogenase: 115245189.

[Gluconeogenesis, oxaloacetate => fructose-6P (module M00003, partly present)]
Step 1: Oxaloacetate => Phosphoenolpyruvate. GTP + Oxaloacetate <=> GDP + Phosphoenolpyruvate + CO2 (R00431, EC 4.1.1.32). Catalysed by phosphoenolpyruvate carboxykinase (GTP): 115246306. Alternatively: ITP + Oxaloacetate <=> IDP + Phosphoenolpyruvate + CO2 (R00726, EC 4.1.1.32). Catalysed by phosphoenolpyruvate carboxykinase (GTP): 115246306.
Step 2: Phosphoenolpyruvate <=> 2-Phospho-D-glycerate. Reaction R00658 (Eno, 115244287), as in step 9 of module M00001.
Step 3: 2-Phospho-D-glycerate <=> 3-Phospho-D-glycerate. Reaction R01518 (Pglym78), as in step 8 of module M00001.
Step 4: 3-Phospho-D-glycerate <=> 3-Phospho-D-glyceroyl phosphate. Reaction R01512 (Pgk), as in step 7 of module M00001.
Step 5: 3-Phospho-D-glyceroyl phosphate <=> D-Glyceraldehyde 3-phosphate. Reaction R01061 (115234746, 115234749), as in step 6 of module M00001.
Step 6: D-Glyceraldehyde 3-phosphate <=> Glycerone phosphate. Reaction R01015 (Tpi), as in step 5 of module M00001.
Step 7: Glycerone phosphate + D-Glyceraldehyde 3-phosphate <=> D-Fructose 1,6-bisphosphate. Reaction R01068 (115238321, Ald1), as in step 4 of module M00001.
Step 8: D-Fructose 1,6-bisphosphate => D-Fructose 6-phosphate. Reaction R00762. No gene is listed for this step.

[Further reactions]
- alpha-D-Glucose <=> beta-D-Glucose (R01602, EC 5.1.3.3). Catalysed by aldose 1-epimerase: 115236140, 115242673, 115245080.
- beta-D-Glucose => beta-D-Glucose 6-phosphate. ATP + beta-D-Glucose <=> ADP + beta-D-Glucose 6-phosphate (R01600, EC 2.7.1.1). Catalysed by hexokinase: 115236517, Hex-A.
- beta-D-Glucose <=> beta-D-Glucose 6-phosphate. beta-D-Glucose + ADP <=> beta-D-Glucose 6-phosphate + AMP (R09086, EC 2.7.1.147). Catalysed by ADP-dependent glucokinase: 115234581.
- alpha-D-Glucose 6-phosphate <=> beta-D-Glucose 6-phosphate (R02739, EC 5.1.3.15, 5.3.1.9). Catalysed by glucose-6-phosphate 1-epimerase: 115233068; glucose-6-phosphate isomerase: Pgi.
- alpha-D-Glucose 6-phosphate <=> beta-D-Fructose 6-phosphate (R02740, EC 5.3.1.9). Catalysed by glucose-6-phosphate isomerase: Pgi.
- 2,3-Bisphospho-D-glycerate => 2-Phospho-D-glycerate. 2,3-Bisphospho-D-glycerate + H2O <=> 2-Phospho-D-glycerate + Orthophosphate (R09532, EC 3.1.3.80). Catalysed by multiple inositol-polyphosphate phosphatase / 2,3-bisphosphoglycerate 3-phosphatase: 115245494.
- Acetate => Acetyl-CoA. ATP + Acetate + CoA <=> AMP + Diphosphate + Acetyl-CoA (R00235, EC 6.2.1.1). Catalysed by acetyl-CoA synthetase: AcCoAS (115244285).
- Acetaldehyde <=> Acetate. Acetaldehyde + NAD+ + H2O <=> Acetate + NADH + H+ (R00710, EC 1.2.1.3). Catalysed by aldehyde dehydrogenase (NAD+): 115235576, Aldh (115241601); aldehyde dehydrogenase family 7 member A1: Aldh7A1 (115244619).
- (S)-Lactate <=> Pyruvate. (S)-Lactate + NAD+ <=> Pyruvate + NADH + H+ (R00703, EC 1.1.1.27). Catalysed by L-lactate dehydrogenase: 115232846, 115232847, 115232848.
- Ethanol <=> Acetaldehyde. Ethanol + NADP+ <=> Acetaldehyde + NADPH + H+ (R00746, EC 1.1.1.2). Catalysed by alcohol dehydrogenase (NADP+): 115245264, 115245273, 115245278.
- Ethanol <=> Acetaldehyde. Ethanol + NAD+ <=> Acetaldehyde + NADH + H+ (R00754, EC 1.1.1.1). Catalysed by S-(hydroxymethyl)glutathione dehydrogenase / alcohol dehydrogenase: Fdh (115237636).
- D-Glucose 1-phosphate <=> alpha-D-Glucose 6-phosphate (R00959, EC 5.4.2.2). Catalysed by phosphoglucomutase: Pgm1 (115240125); phosphoglucomutase / phosphopentomutase: Pgm2a (115244821).

[Modules complete in this genome]
- Glycolysis, core module involving three-carbon compounds (M00002)
- Glycolysis (Embden-Meyerhof pathway), glucose => pyruvate (M00001)
- Pyruvate oxidation, pyruvate => acetyl-CoA (M00307)
